Organism: Mus musculus (translated from human by orthology)
Evidence: text mining, prediction, high-throughput screens or automatic expansion of pathway diagrams; not curated as such by hand

Text-mined or predicted regulation:
Transcription factors without a cited paper, each regulates transcription of [this gene product]: Ahr, Arnt, Bmal1, Etv6, Junb, Ncoa1, Ncoa2, Ncoa3, Nr5a2, Tead4, Terf2, Zfp217, Zkscan1 [ReMap, DoRothEA confidence D]; Cebpa, Egr1, Ets1, Fos, Hnf4a, Runx1, Spi1, Stat1 [PAZAR, DoRothEA confidence D]; Ctcf [ENCODE-proximal, PAZAR, DoRothEA confidence D]; E2f1, Myc [ENCODE-proximal]; Ep300 [ENCODE-distal]; Gata3, Tfap2c [PAZAR, ReMap, DoRothEA confidence B]

Target: Brip1
Identifier: Q5SXJ3
Protein name: Fanconi anemia group J protein homolog